Coenzyme metabolism > phylloquinone biosynthesis > 1,4-dihydroxy-2-naphtoate-phytyltransferase (MenA/ABC4)
Saccharum spontaneum, MapMan bin assignment (PLAZA 5.0)

Identifier: 7.14.7
Parent bin: Coenzyme metabolism > phylloquinone biosynthesis

Genes assigned to this bin (3):
- Sspon.01G0004900-1A
- Sspon.01G0004900-2B
- Sspon.01G0004900-3D
